Tyrosine metabolism - Frankia casuarinae
KEGG pathway fra00350
Organism: Frankia casuarinae (Prokaryotes > Bacteria > Actinomycetota > Frankia)
The steps and any description are KEGG's general ones. This genome's genes are matched to them by orthology.
Class: Metabolism > Amino acid metabolism

Reactions
* L-Tyrosine <=> 3-(4-Hydroxyphenyl)pyruvate. L-Tyrosine + 2-Oxoglutarate <=> 3-(4-Hydroxyphenyl)pyruvate + L-Glutamate (R00734, EC 2.6.1.1, 2.6.1.9). Catalysed by aspartate aminotransferase: Francci3_0566; histidinol-phosphate aminotransferase: Francci3_1862, Francci3_3026.
* L-Tyrosine => 3,4-Dihydroxy-L-phenylalanine. L-Tyrosine + Oxygen <=> 3,4-Dihydroxy-L-phenylalanine + H2O (R00731, EC 1.14.18.1). Catalysed by tyrosinase: Francci3_0237.
* 5,6-Dihydroxyindole => Indole-5,6-quinone. 2 5,6-Dihydroxyindole + Oxygen <=> 2 Indole-5,6-quinone + 2 H2O (R04884, EC 1.14.18.1). Catalysed by tyrosinase: Francci3_0237.
* Maleylpyruvate <=> 3-Fumarylpyruvate (R03868, EC 5.2.1.4). Catalysed by maleylpyruvate isomerase: Francci3_4508.
* 4-Hydroxyphenylacetate => 3,4-Dihydroxyphenylacetate. 4-Hydroxyphenylacetate + Oxygen + NADH + H+ <=> 3,4-Dihydroxyphenylacetate + NAD+ + H2O (R02698, EC 1.14.14.9). Catalysed by 4-hydroxyphenylacetate 3-monooxygenase: Francci3_2770.
* L-Tyrosine => Dopaquinone. 3,4-Dihydroxy-L-phenylalanine + L-Tyrosine + Oxygen <=> Dopaquinone + 3,4-Dihydroxy-L-phenylalanine + H2O (R02078, EC 1.14.18.1). Catalysed by tyrosinase: Francci3_0237.
* 3-Hydroxyphenylacetate => 3,4-Dihydroxyphenylacetate. 3-Hydroxyphenylacetate + Oxygen + NADH + H+ <=> 3,4-Dihydroxyphenylacetate + NAD+ + H2O (R03299, EC 1.14.14.9). Catalysed by 4-hydroxyphenylacetate 3-monooxygenase: Francci3_2770.
* 3,4-Dihydroxyphenylethyleneglycol <=> 3,4-Dihydroxymandelaldehyde. 3,4-Dihydroxyphenylethyleneglycol + NAD+ <=> 3,4-Dihydroxymandelaldehyde + NADH + H+ (R04880, EC 1.1.1.1). Catalysed by alcohol dehydrogenase, propanol-preferring: Francci3_2945, Francci3_0264.
